D-myo-inositol-5-phosphate metabolism

Organism: Capsicum annuum
Source: CannuumCyc enzyme list, placed on PMN pathways by enzyme name (computationally predicted pathway/genome database)

Reaction steps:
1. a 1-phosphatidyl-1D-myo-inositol 4,5-bisphosphate + H2O => a 1-phosphatidyl-1D-myo-inositol 5-phosphate + phosphate (EC 3.1.3.78; RXN-9779)
   no enzyme is linked to this step in the database
   follows step 3
2. 1-phosphatidyl-1D-myo-inositol 3,5-bisphosphate + H2O => a 1-phosphatidyl-1D-myo-inositol 5-phosphate + phosphate (EC 3.1.3.95; RXN-10958)
   enzyme: phosphatidylinositol-3,5-bisphosphate 3-phosphatase, encoded by CA12g05660
3. a 1-phosphatidyl-1D-myo-inositol 5-phosphate + ATP => a 1-phosphatidyl-1D-myo-inositol 4,5-bisphosphate + ADP + H+ (EC 2.7.1.149; 2.7.1.149-RXN)
   no enzyme is linked to this step in the database
   follows step 1
4. a 1-phosphatidyl-1D-myo-inositol 4,5-bisphosphate + H2O => a 1,2-diacyl-sn-glycerol + D-myo-inositol (1,4,5)-trisphosphate + H+ (EC 3.1.4.11; 3.1.4.11-RXN)
   enzyme: 1-phosphatidylinositol-4,5-bisphosphate phosphodiesterase, encoded by CA10g08530, CA03g00820, CA03g12720, CA05g14740, CA06g05330, CA06g07750, CA06g25360

Genes (8): CA12g05660, CA10g08530, CA03g00820, CA03g12720, CA05g14740, CA06g05330, CA06g07750, CA06g25360

Identifier: PWY-6367
Pathway class: Cyclitol Biosynthesis; Phospholipid Biosynthesis
Linked pathways: 1-phosphatidyl-1D-myo-inositol 3,5-bisphosphate -> 3-phosphoinositide biosynthesis; D-myo-inositol (1,4,5)-trisphosphate -> D-myo-inositol (1,4,5)-trisphosphate degradation -> D-myo-inositol (1,3,4)-trisphosphate biosynthesis
Evidence in the reference record: experimental
References: PMID 18774718

Summary (from the reference record of this pathway):
General Background myo-Inositol-containing phospholipids play an important role in the control of cellular functions within eukaryotic cells, being part of the intracellular signal transductions pathways from various regulators, including hormones, neurotransmitters, growth factors, and serum [PMID 164246]. When these regulators interact with their receptors in cell membranes, they induce the hydrolysis of certain phosphoinositides to produce second messenger molecules. phosphatidylinositol 5-phosphate was discovered in 1997 in mammalian fibroblasts as a source for phosphatidylinositol 4,5-bisphosphate [PMID 9367159], and is still considered the least-characterized member of the phosphoinositol family. It is believed to play a role as a regulator of membrane trafficking [PMID 18774718]. The best established pathway for the synthesis of phosphatidylinositol 5-phosphate is the dephosphorylation of 1-phosphatidyl-1D-myo-inositol 3,5-bisphosphate, catalyzed by a number of myotubularin-related phosphatases, such as MTMR3 [PMID 11676921] and MTMR14 [PMID 17008356]. Another source for the compound is the removal of the 4-phosphate group from a 1-phosphatidyl-1D-myo-inositol 4,5-bisphosphate by either of two dedicated phsphatases, encoded by TMEM55A and TMEM55B [PMID 16365287]. It has been shown that phosphatidylinositol 5-phosphate is phosphorylated to a 1-phosphatidyl-1D-myo-inositol 4,5-bisphosphate by phosphatidylinositol-5-phosphate 4-kinase, encoded by PIP4K2A [PMID 9367159]. However, the concentration of phosphatidylinositol 5-phosphate in the cell is very low (about 2% of phosphatidylinositol 4-phosphate), and thus it is unlikely that its main role is as a source of a 1-phosphatidyl-1D-myo-inositol 4,5-bisphosphate biosynthesis. However, the exact role of this compound in the cell is still unknown.
